Porphyrin metabolism - Sporosarcina oncorhynchi
KEGG pathway sow00860
Organism: Sporosarcina oncorhynchi (Prokaryotes > Bacteria > Bacilli > Sporosarcina)
Derived from the reference map by orthology, which does not show that the pathway is active here.
Class: Metabolism > Metabolism of cofactors and vitamins

Porphyrins are a group of chemical compounds with the backbone ring structure consisting of four linked pyrrole units. Metal complexes of porphyrins, as well as those of corrinoids with the one-carbon shorter ring structure, play important biological roles. They include iron-containing heme, magnesium-containing chlorophyll, nickel-containing coenzyme F430 and cobalt-containing cobamide (such as vitamin B12 coenzyme) as shown in this map.

[Heme biosynthesis, bacteria, glutamyl-tRNA => coproporphyrin III => heme (module M00926, complete in this genome)]
1) L-Glutamyl-tRNA(Glu) => (S)-4-Amino-5-oxopentanoate. L-Glutamyl-tRNA(Glu) + NADPH + H+ <=> (S)-4-Amino-5-oxopentanoate + tRNA(Glu) + NADP+ (R04109, EC 1.2.1.70). Catalysed by glutamyl-tRNA reductase: hemA (QWT69_06250).
2) (S)-4-Amino-5-oxopentanoate => 5-Aminolevulinate. 5-Aminolevulinate <=> (S)-4-Amino-5-oxopentanoate (R02272, EC 5.4.3.8). Catalysed by glutamate-1-semialdehyde 2,1-aminomutase: hemL (QWT69_06275), QWT69_12015.
3) 5-Aminolevulinate => Porphobilinogen. 2 5-Aminolevulinate <=> Porphobilinogen + 2 H2O (R00036, EC 4.2.1.24). Catalysed by porphobilinogen synthase: hemB (QWT69_06270).
4) Porphobilinogen => Hydroxymethylbilane. 4 Porphobilinogen + H2O <=> Hydroxymethylbilane + 4 Ammonia (R00084, EC 2.5.1.61). Catalysed by hydroxymethylbilane synthase: hemC (QWT69_06260).
5) Hydroxymethylbilane => Uroporphyrinogen III. Hydroxymethylbilane <=> Uroporphyrinogen III + H2O (R03165, EC 4.2.1.75). Catalysed by uroporphyrinogen-III synthase: QWT69_06265.
6) Uroporphyrinogen III => Coproporphyrinogen III. Uroporphyrinogen III <=> Coproporphyrinogen III + 4 CO2 (R03197, EC 4.1.1.37). Catalysed by uroporphyrinogen decarboxylase: hemE (QWT69_04170).
7) Coproporphyrinogen III => Coproporphyrin III. Coproporphyrinogen III + 3 Oxygen <=> Coproporphyrin III + 3 Hydrogen peroxide (R04178, EC 1.3.3.15). Catalysed by protoporphyrinogen/coproporphyrinogen III oxidase: hemY (QWT69_04180).
8) Coproporphyrin III => Fe-coproporphyrin III. Fe-coproporphyrin III + 2 H+ <=> Coproporphyrin III + Fe2+ (R11329, EC 4.99.1.9). Catalysed by protoporphyrin/coproporphyrin ferrochelatase: QWT69_03655, hemH (QWT69_04175).
9) Fe-coproporphyrin III => Heme. Fe-coproporphyrin III + 2 Hydrogen peroxide <=> Heme + 2 CO2 + 4 H2O (R11522, EC 1.3.98.5). Catalysed by hydrogen peroxide-dependent heme synthase: QWT69_02135.

[Heme biosynthesis, plants and bacteria, glutamate => heme (module M00121, partly present)]
1) L-Glutamate => L-Glutamyl-tRNA(Glu). Reaction R05578. No gene is listed for this step.
2) L-Glutamyl-tRNA(Glu) => (S)-4-Amino-5-oxopentanoate. Reaction R04109 (hemA), as in step 1 of module M00926.
3) (S)-4-Amino-5-oxopentanoate => 5-Aminolevulinate. Reaction R02272 (hemL, QWT69_12015), as in step 2 of module M00926.
4) 5-Aminolevulinate => Porphobilinogen. Reaction R00036 (hemB), as in step 3 of module M00926.
5) Porphobilinogen => Hydroxymethylbilane. Reaction R00084 (hemC), as in step 4 of module M00926.
6) Hydroxymethylbilane => Uroporphyrinogen III. Reaction R03165 (QWT69_06265), as in step 5 of module M00926.
7) Uroporphyrinogen III => Coproporphyrinogen III. Reaction R03197 (hemE), as in step 6 of module M00926.
8) Coproporphyrinogen III => Protoporphyrinogen IX. Coproporphyrinogen III + 2 S-Adenosyl-L-methionine <=> Protoporphyrinogen IX + 2 CO2 + 2 L-Methionine + 2 5'-Deoxyadenosine (R06895, EC 1.3.98.3). Catalysed by oxygen-independent coproporphyrinogen III oxidase: hemW (QWT69_06775), QWT69_11765.
9) Protoporphyrinogen IX => Protoporphyrin. Protoporphyrinogen IX + 3 Oxygen <=> Protoporphyrin + 3 Hydrogen peroxide (R03222, EC 1.3.3.4). Catalysed by protoporphyrinogen/coproporphyrinogen III oxidase: hemY.
10) Protoporphyrin => Heme. Protoporphyrin + Fe2+ <=> Heme + 2 H+ (R00310, EC 4.98.1.1). Catalysed by protoporphyrin/coproporphyrin ferrochelatase: QWT69_03655, hemH.

[Cobalamin biosynthesis, cobyrinate a,c-diamide => cobalamin (module M00122, partly present)]
1) Cob(II)yrinate a,c diamide => Adenosyl cobyrinate a,c diamide. 2 ATP + 2 Cob(II)yrinate a,c diamide + [Reduced NADPH---hemoprotein reductase] <=> 2 Triphosphate + 2 Adenosyl cobyrinate a,c diamide + [Oxidized NADPH---hemoprotein reductase] (R12184, EC 2.5.1.17). Catalysed by cob(I)alamin adenosyltransferase: QWT69_02250.
2) Adenosyl cobyrinate a,c diamide => Adenosyl cobyrinate hexaamide. Adenosyl cobyrinate a,c diamide + 4 L-Glutamine + 4 ATP + 4 H2O <=> Adenosyl cobyrinate hexaamide + 4 L-Glutamate + 4 Orthophosphate + 4 ADP (R05225, EC 6.3.5.10). Catalysed by adenosylcobyric acid synthase: QWT69_02230.
3) Adenosyl cobyrinate hexaamide => Adenosyl cobinamide. ATP + Adenosyl cobyrinate hexaamide + (R)-1-Aminopropan-2-ol <=> ADP + Orthophosphate + Adenosyl cobinamide (R07302, EC 6.3.1.10). Catalysed by adenosylcobinamide-phosphate synthase: cbiB (QWT69_02215).
4) Adenosyl cobinamide => Adenosyl cobinamide phosphate. Adenosyl cobinamide + ATP <=> Adenosyl cobinamide phosphate + ADP (R05221, EC 2.7.1.156). Catalysed by adenosylcobinamide kinase / adenosylcobinamide-phosphate guanylyltransferase: QWT69_02225. Alternatively: Adenosyl cobinamide + GTP <=> Adenosyl cobinamide phosphate + GDP (R06558, EC 2.7.1.156). Catalysed by adenosylcobinamide kinase / adenosylcobinamide-phosphate guanylyltransferase: QWT69_02225.
Alternative to steps 3-4: Adenosyl cobyrinate hexaamide => Adenosyl cobinamide phosphate. Adenosyl cobyrinate hexaamide + D-1-Aminopropan-2-ol O-phosphate + ATP <=> Adenosyl cobinamide phosphate + ADP + Orthophosphate (R06529, EC 6.3.1.10). Catalysed by adenosylcobinamide-phosphate synthase: cbiB.
5) Adenosyl cobinamide phosphate => Adenosine-GDP-cobinamide. Adenosyl cobinamide phosphate + GTP <=> Adenosine-GDP-cobinamide + Diphosphate (R05222, EC 2.7.7.62). Catalysed by adenosylcobinamide kinase / adenosylcobinamide-phosphate guanylyltransferase: QWT69_02225.
6) New starting compound: Dimethylbenzimidazole => N1-(5-Phospho-alpha-D-ribosyl)-5,6-dimethylbenzimidazole. Reaction R04148. No gene is listed for this step.
7) N1-(5-Phospho-alpha-D-ribosyl)-5,6-dimethylbenzimidazole => alpha-Ribazole. N1-(5-Phospho-alpha-D-ribosyl)-5,6-dimethylbenzimidazole + H2O <=> alpha-Ribazole + Orthophosphate (R04594, EC 3.1.3.73). Catalysed by alpha-ribazole phosphatase: QWT69_02240, QWT69_14490.
8) Adenosine-GDP-cobinamide + alpha-Ribazole => Cobamide coenzyme. Cobamide coenzyme + GMP <=> Adenosine-GDP-cobinamide + alpha-Ribazole (R05223, EC 2.7.8.26). Catalysed by adenosylcobinamide-GDP ribazoletransferase: cobS (QWT69_02235).

[Further reactions]
Cob(I)yrinate a,c diamide => Adenosyl cobyrinate a,c diamide. Cob(I)yrinate a,c diamide + ATP <=> Adenosyl cobyrinate a,c diamide + Triphosphate (R05220, EC 2.5.1.17). Catalysed by cob(I)alamin adenosyltransferase: QWT69_02250.
Uroporphyrinogen I => Coproporphyrinogen I. Uroporphyrinogen I <=> Coproporphyrinogen I + 4 CO2 (R04972, EC 4.1.1.37). Catalysed by uroporphyrinogen decarboxylase: hemE.
Heme => Heme O. Heme + H2O + trans,trans-Farnesyl diphosphate <=> Heme O + Diphosphate (R07411, EC 2.5.1.141). Catalysed by heme o synthase: cyoE (QWT69_09745), cyoE (QWT69_10230).
Heme O => Heme A. Heme O + H2O + 2 Acceptor <=> Heme A + 2 Reduced acceptor (R07412, EC 1.17.99.9). Catalysed by heme a synthase: QWT69_09750.
Cob(I)alamin => Cobamide coenzyme. ATP + Cob(I)alamin <=> Triphosphate + Cobamide coenzyme (R01492, EC 2.5.1.17). Catalysed by cob(I)alamin adenosyltransferase: QWT69_02250.
L-Threonine O-3-phosphate => D-1-Aminopropan-2-ol O-phosphate. L-Threonine O-3-phosphate <=> D-1-Aminopropan-2-ol O-phosphate + CO2 (R06530, EC 4.1.1.81). Catalysed by threonine-phosphate decarboxylase: QWT69_02220.
Cobinamide => Adenosyl cobinamide. ATP + Cobinamide <=> Triphosphate + Adenosyl cobinamide (R07268, EC 2.5.1.17). Catalysed by cob(I)alamin adenosyltransferase: QWT69_02250.

[Compounds on the reference map, across all species]
L-Glutamate; Heme; Glycine; L-Threonine; Cobamide coenzyme; 5-Aminolevulinate; Bilirubin; Biliverdin; Cytochrome c; Cob(II)alamin; Siroheme; Cob(I)alamin; Porphobilinogen; Aquacob(III)alamin; Hydroxymethylbilane; Uroporphyrinogen III; Protoporphyrinogen IX; Hemoglobin; Chlorophyllide; Protoporphyrin; Precorrin 2; Uroporphyrin III; 4,5-Dioxopentanoate; Cyanocobalamin; Protochlorophyllide; L-Glutamyl-tRNA(Glu); Transferrin[Fe(II)]2; Dimethylbenzimidazole; Transferrin[Fe(III)]2; (R)-1-Aminopropan-2-ol; Coproporphyrinogen III; Aminoimidazole ribotide; Magnesium protoporphyrin; (S)-4-Amino-5-oxopentanoate; D-1-Aminopropan-2-ol O-phosphate; Magnesium protoporphyrin monomethyl ester; N1-(5-Phospho-alpha-D-ribosyl)-5,6-dimethylbenzimidazole; Chlorophyll a; Chlorophyll b; Uroporphyrinogen I; Uroporphyrin I; Coproporphyrinogen I; Coproporphyrin I; Coproporphyrin III; Precorrin 3A; Cobyrinate; Cobinamide; alpha-Ribazole; Coenzyme F430; Sirohydrochlorin; Apoferritin; Apotransferrin; Oxyhemoglobin; Myoglobin; Cytochrome a; Catalase; Peroxidase; (3Z)-Phycocyanobilin; Bilirubin beta-diglucuronide; L-Urobilinogen; I-Urobilinogen; D-Urobilinogen; L-Urobilin; Urobilin; D-Urobilin; Pheophytin a; Bacteriopheophytin; (3Z)-Phycoerythrobilin; (3Z)-Phytochromobilin; Precorrin 6Y; Precorrin 6X; Hydrogenobyrinate; Precorrin 3B; Precorrin 4; Precorrin 8X; Precorrin 5; Hydrogenobyrinate a,c diamide; Cob(II)yrinate a,c diamide; Cob(I)yrinate a,c diamide; Adenosyl cobyrinate a,c diamide; Adenosyl cobyrinate hexaamide; Adenosyl cobinamide; Adenosyl cobinamide phosphate; Adenosine-GDP-cobinamide; Bacteriochlorophyll a; Bacteriochlorophyll b; Cobalt-sirohydrochlorin; Cobalt-precorrin 4; Cobalt-precorrin 6; Cobalt-dihydro-precorrin 6; Cobalt-precorrin 8; 15,16-Dihydrobiliverdin; 13(1)-Hydroxy-magnesium-protoporphyrin IX 13-monomethyl ester; 13(1)-Oxo-magnesium-protoporphyrin IX 13-monomethyl ester; Divinylprotochlorophyllide; Divinyl chlorophyllide a; Divinylchlorophyll a; Zn-Bacteriochlorophyll a; L-Threonine O-3-phosphate; Fe2+; Fe3+; Heme A; Heme O; Cobalt-precorrin 5A; Cobalt-precorrin 5B; Cobalt-precorrin 7; 7(1)-Hydroxychlorophyllide a; Chlorophyllide b; Cobalt-factor III; Pheophorbide a; Red chlorophyll catabolite; Pyropheophorbide a; Primary fluorescent chlorophyll catabolite; 7(1)-Hydroxychlorophyll a; 3-Vinylbacteriochlorophyllide a; 3-Hydroxyethylbacteriochlorophyllide a; 3-Hydroxyethylchlorophyllide a; Bacteriochlorophyllide a; Bacteriochlorophyllide b; 8-Ethyl-12-methyl-3-vinylbacteriochlorophyllide d; Bacteriochlorophyllide d; Bacteriochlorophyllide c; Bacteriochlorophyll d; Bacteriochlorophyll c; Ferritin; 5-Oxo-delta-bilirubin; Geranylgeranyl bacteriochlorophyllide a; Fe-coproporphyrin III; 8,12-Diethyl-3-vinylbacteriochlorophyllide d; 12-Ethyl-8-propyl-3-vinylbacteriochlorophyllide d; 12-Ethyl-8-isobutyl-3-vinylbacteriochlorophyllide d; 8-Ethyl-12-methylbacteriochlorophyllide d; 8,12-Diethylbacteriochlorophyllide d; 12-Ethyl-8-propylbacteriochlorophyllide d; 12-Ethyl-8-isobutylbacteriochlorophyllide d; Geranylgeranyl bacteriochlorophyllide b; Nickel-sirohydrochlorin; Nickel-sirohydrochlorin a,c-diamide; 15,17(3)-Seco-F430-17(3)-acid; Bacteriochlorophyllide e; Biliverdin-IX-delta; Biliverdin-IX-beta; 5-Hydroxybenzimidazole; 12,18-Didecarboxysiroheme; Dihydro-heme d1; Heme d1; 5-Methoxybenzimidazole; 5-Methoxy-6-methylbenzimidazole

[Modules complete in this genome]
Heme biosynthesis, bacteria, glutamyl-tRNA => coproporphyrin III => heme (M00926)

[Related pathways]
Purine metabolism; Alanine, aspartate and glutamate metabolism; Glycine, serine and threonine metabolism; Riboflavin metabolism
